MapMan bin: RNA processing > pre-mRNA splicing > U1/U2/U4/U5-associated Sm accessory ribonucleoprotein complex > component Sm-G
Species: Capsicum annuum
Database: MapMan bin assignment (PLAZA 5.0)
Identifier: 16.2.2.7
Parent bin: RNA processing > pre-mRNA splicing > U1/U2/U4/U5-associated Sm accessory ribonucleoprotein complex

Genes assigned to this bin (10):
CAN.G182.29 CAN.G998.18 CAN.G1697.5 CAN.G1129.36 CAN.G1078.4 CAN.G645.27 CAN.G1433.22 CAN.G338.61 CAN.G313.4 CAN.G108.13
